A KEGG organism pathway
Organism: Enterococcus avium (Prokaryotes > Bacteria > Bacilli > Enterococcus)
Derived from the reference map by orthology, which does not show that the pathway is active here.

Reactions:
- Daidzin => Daidzein. Daidzin + H2O <=> Daidzein + beta-D-Glucose (R13051, EC 3.2.1.21). Catalysed by beta-glucosidase: EH197_09420.
- Genistin => Genistein. Genistin + H2O <=> Genistein + beta-D-Glucose (R13052, EC 3.2.1.21). Catalysed by beta-glucosidase: EH197_09420.
- Puerarin => Daidzein. Puerarin <=> Daidzein + 1,5-Anhydro-D-erythro-hex-1-en-3-ulose (R13053). Catalysed by puerarin oxidase: EH197_06515; deglycosylation enzyme subunit DgpB: EH197_06495; deglycosylation enzyme subunit DgpC: EH197_06500.
- Rutin => Isoquercitrin. Rutin + H2O <=> Isoquercitrin + beta-L-Rhamnose (R13063, EC 3.2.1.40). Catalysed by alpha-L-rhamnosidase: EH197_06455.
- Isoquercitrin => Quercetin. Isoquercitrin + H2O <=> Quercetin + beta-D-Glucose (R13065, EC 3.2.1.21). Catalysed by beta-glucosidase: EH197_09420.
- Naringin => Naringenin 7-O-beta-D-glucoside. Naringin + H2O <=> Naringenin 7-O-beta-D-glucoside + beta-L-Rhamnose (R13064, EC 3.2.1.40). Catalysed by alpha-L-rhamnosidase: EH197_06455.
- Naringenin 7-O-beta-D-glucoside => Naringenin. Naringenin 7-O-beta-D-glucoside + H2O <=> Naringenin + beta-D-Glucose (R13081, EC 3.2.1.21). Catalysed by beta-glucosidase: EH197_09420.

This pathway is Degradation of flavonoids - Enterococcus avium.
KEGG pathway eav00946
Class: Metabolism > Biosynthesis of other secondary metabolites

Flavonoids are polyphenolic compounds with the C6-C3-C6 skeleton structure. Natural flavonoids, including their O-glycoside and C-glycoside forms, are synthesized as plant secondary metabolites and thus ubiquitously found in foods of plant origin. Because of the potential health benefits of dietary flavonoids, there has been much interest in characterizing the involvement of gut microbiome and identifying key metabolites and their interactions. For example, equol metabolized from soy products is known to have estrogenic activity.
